Organism: Gracilinema caldarium DSM 7334. Proteins placed by automatic annotation (unreviewed entries).

Member: glycine hydroxymethyltransferase (EC 2.1.2.1). Genes: glyA (Spica_0118, F8EYC7)
  (6R)-5,10-methylene-5,6,7,8-tetrahydrofolate + glycine + H2O = (6S)-5,6,7,8-tetrahydrofolate + L-serine [RHEA:15481]
Member: formate--tetrahydrofolate ligase (EC 6.3.4.3). Genes: fhs (Spica_2498, F8F4F6)
  (6S)-5,6,7,8-tetrahydrofolate + formate + ATP = (6R)-10-formyltetrahydrofolate + ADP + phosphate [RHEA:20221]
Member: methenyltetrahydrofolate cyclohydrolase (EC 3.5.4.9); methylenetetrahydrofolate dehydrogenase (NADP(+)) (EC 1.5.1.5). Genes: folD (Spica_1133, F8EZ48)
  (6R)-5,10-methenyltetrahydrofolate + H2O = (6R)-10-formyltetrahydrofolate + H(+) [RHEA:23700]
  (6R)-5,10-methylene-5,6,7,8-tetrahydrofolate + NADP(+) = (6R)-5,10-methenyltetrahydrofolate + NADPH [RHEA:22812]
Other members. Genes: Spica_2834 (F8F2E6)

Pathway: tetrahydrofolate interconversion (one-carbon metabolism) in Gracilinema caldarium DSM 7334.
